AMP biosynthesis via de novo pathway in Aspergillus wentii DTO 134E9

Class: Purine metabolism. Proteins placed by automatic annotation (unreviewed entries).

Sub-pathway: AMP from IMP
Step 1 of 2: adenylosuccinate synthase (EC 6.3.4.4). Genes: ASPWEDRAFT_171704 (A0A1L9RJ37)
  IMP + L-aspartate + GTP = N(6)-(1,2-dicarboxyethyl)-AMP + GDP + phosphate + 2 H(+) [RHEA:15753]
Step 2 of 2: adenylosuccinate lyase (EC 4.3.2.2). Genes: ASPWEDRAFT_175609 (A0A1L9RBR1)
  (2S)-2-[5-amino-1-(5-phospho-beta-D-ribosyl)imidazole-4-carboxamido]succinate = 5-amino-1-(5-phospho-beta-D-ribosyl)imidazole-4-carboxamide + fumarate [RHEA:23920]
  N(6)-(1,2-dicarboxyethyl)-AMP = fumarate + AMP [RHEA:16853]
